Organism: Natrinema gari JCM 14663. Proteins placed by automatic annotation (unreviewed entries).

Sub-pathway: N-formimidoyl-L-glutamate from L-histidine
Step 1 of 3: histidine ammonia-lyase (EC 4.3.1.3). Genes: C486_14499 (L9YVY3)
  L-histidine = trans-urocanate + NH4(+) [RHEA:21232]
Step 2 of 3: urocanate hydratase (EC 4.2.1.49). Genes: hutU (C486_14514, L9YUN4)
  4-imidazolone-5-propanoate = trans-urocanate + H2O [RHEA:13101]
Step 3 of 3: imidazolonepropionase (EC 3.5.2.7). Genes: hutI (C486_14504, L9YWG4)
  4-imidazolone-5-propanoate + H2O = N-formimidoyl-L-glutamate [RHEA:23660]

Pathway: L-histidine degradation into L-glutamate (amino-acid degradation) in Natrinema gari JCM 14663.
